Organism: Tripterygium wilfordii
Source: MapMan bin assignment (PLAZA 5.0)

Genes assigned to this bin (2):
- TWI32G0756
- TWI34G1830

MapMan bin: Protein translocation > mitochondrion > inner mitochondrion membrane TIM translocation system > component Tim44
Identifier: 23.2.3.3
Parent bin: Protein translocation > mitochondrion > inner mitochondrion membrane TIM translocation system
